Organism: Marinobacter daqiaonensis. Proteins placed by automatic annotation (unreviewed entries).

Sub-pathway: agmatine from L-arginine
Step 1 of 1: arginine decarboxylase (EC 4.1.1.19). Genes: speA (SAMN05216203_3327, A0A1I6JUX1)
  L-arginine + H(+) = agmatine + CO2 [RHEA:17641]

Pathway: agmatine biosynthesis (amine and polyamine biosynthesis) in Marinobacter daqiaonensis.
